Organism: Phyllostachys edulis
Source: MapMan bin assignment (PLAZA 5.0)

Genes assigned to this bin (2):
- PH02Gene40370
- PH02Gene44629

MapMan bin: Protein modification > targeting peptide maturation > plastid > stromal processing peptidase (SPP)
Identifier: 18.11.3.5
Parent bin: Protein modification > targeting peptide maturation > plastid
